# RNA polymerase - Kaistella sp. 97-N-M2
KEGG pathway kaq03020
Organism: Kaistella sp. 97-N-M2 (Prokaryotes > Bacteria > Bacteroidota > Kaistella)
Derived from the reference map by orthology, which does not show that the pathway is active here.
Only part of this genome's gene assignments is listed here.
Class: Genetic Information Processing > Transcription

## Genes
  rpoB (L0B70_07500): DNA-directed RNA polymerase subunit beta [K03043; EC 2.7.7.6]
  rpoC (L0B70_07505): DNA-directed RNA polymerase subunit beta' [K03046; EC 2.7.7.6]
